# Phenylalanine metabolism - Orcinus orca (killer whale)
KEGG pathway oor00360
Organism: Orcinus orca (killer whale) (Eukaryotes > Animals > Mammals > Artiodactyla)
Projected from a reference pathway through KEGG orthologs, so not all of it need apply to this organism.
Class: Metabolism > Amino acid metabolism

Reactions:
Phenylacetyl-CoA => Phenylacetylglycine. Phenylacetyl-CoA + Glycine <=> Phenylacetylglycine + CoA (R05841, EC 2.3.1.192). Catalysed by glycine N-phenylacetyltransferase: 101287278.
Phenylpyruvate <=> L-Phenylalanine. L-Phenylalanine + 2-Oxoglutarate <=> Phenylpyruvate + L-Glutamate (R00694, EC 2.6.1.1, 2.6.1.5). Catalysed by tyrosine aminotransferase: TAT (101275770); aspartate aminotransferase, cytoplasmic: GOT1L1 (101276910), GOT1 (101277576); aspartate aminotransferase, mitochondrial: GOT2 (101287780).
Phenylpyruvate => 2-Hydroxyphenylacetate. Phenylpyruvate + Oxygen <=> 2-Hydroxyphenylacetate + CO2 (R01372, EC 1.13.11.27). Catalysed by 4-hydroxyphenylpyruvate dioxygenase: HPD (101278668).
Phenylacetaldehyde <=> Phenylacetic acid. Phenylacetaldehyde + NAD+ + H2O <=> Phenylacetic acid + NADH + H+ (R02536, EC 1.2.1.5). Catalysed by aldehyde dehydrogenase (NAD(P)+): ALDH3B2 (101271204), ALDH3A1 (101273844), ALDH3B1 (101290322).
Phenylacetaldehyde <=> Phenylacetic acid. Phenylacetaldehyde + NADP+ + H2O <=> Phenylacetic acid + NADPH + H+ (R02537, EC 1.2.1.5). Catalysed by aldehyde dehydrogenase (NAD(P)+): ALDH3B2, ALDH3A1, ALDH3B1.
Phenylpyruvate <=> 2-Hydroxy-3-phenylpropenoate (R01378, EC 5.3.2.1). Catalysed by phenylpyruvate tautomerase: MIF (101276106).
L-Phenylalanine => Phenylpyruvate. L-Phenylalanine + H2O + Oxygen <=> Phenylpyruvate + Ammonia + Hydrogen peroxide (R00689, EC 1.4.3.2). Catalysed by L-amino-acid oxidase: 101272245, IL4I1 (101278148).
L-Phenylalanine => Phenethylamine. L-Phenylalanine <=> Phenethylamine + CO2 (R00699, EC 4.1.1.28). Catalysed by aromatic-L-amino-acid/L-tryptophan decarboxylase: DDC (101290071).
Phenethylamine <=> Phenylacetaldehyde. Phenethylamine + Oxygen + H2O <=> Phenylacetaldehyde + Ammonia + Hydrogen peroxide (R02613, EC 1.4.3.21, 1.4.3.4). Catalysed by monoamine oxidase: MAOB (101272484), 101272725; primary-amine oxidase: AOC2 (101271343), AOC3 (101278767).
L-Phenylalanine => L-Tyrosine. Tetrahydrobiopterin + L-Phenylalanine + Oxygen <=> Dihydrobiopterin + L-Tyrosine + H2O (R01795, EC 1.14.16.1). Catalysed by phenylalanine-4-hydroxylase: PAH (101269705).

Compounds on the reference map, across all species:
Pyruvate; Acetyl-CoA; Succinate; L-Phenylalanine; L-Tyrosine; Acetaldehyde; Succinyl-CoA; Fumarate; Phenylpyruvate; trans-Cinnamate; Benzoyl-CoA; Phenylacetyl-CoA; 2-Hydroxy-2,4-pentadienoate; Phenylacetaldehyde; 4-Hydroxyphenylacetate; 3-(2-Hydroxyphenyl)propanoate; trans-2-Hydroxycinnamate; alpha-Oxo-benzeneacetic acid; 3-Oxoadipyl-CoA; D-Phenylalanine; 2-Phenylacetamide; 2-Hydroxy-3-phenylpropenoate; N-Acetyl-L-phenylalanine; 4-Hydroxy-2-oxopentanoate; 3-(2,3-Dihydroxyphenyl)propanoate; Phenylacetylglutamine; 2-Hydroxy-6-oxonona-2,4-diene-1,9-dioate; Phenethylamine; 3-Hydroxyphenylacetate; Phenylacetylglycine; Phenyllactate; Phenylpropanoate; 2-Hydroxyphenylacetate; Phenylethyl alcohol; 2,6-Dihydroxyphenylacetate; Phenylacetic acid; 3-(3-Hydroxyphenyl)propanoic acid; cis-3-(Carboxy-ethyl)-3,5-cyclo-hexadiene-1,2-diol; trans-3-Hydroxycinnamate; cis-3-(3-Carboxyethenyl)-3,5-cyclohexadiene-1,2-diol; trans-2,3-Dihydroxycinnamate; 2-Hydroxy-6-ketononatrienedioate; 5-Carboxy-2-pentenoyl-CoA; (3S)-3-Hydroxyadipyl-CoA; Phenylglyoxylyl-CoA; 3-Oxo-5,6-dehydrosuberyl-CoA; 3-Oxo-5,6-dehydrosuberyl-CoA semialdehyde; 2-Oxepin-2(3H)-ylideneacetyl-CoA; 2-(1,2-Epoxy-1,2-dihydrophenyl)acetyl-CoA; Polyporic acid

Related pathways:
Glycolysis / Gluconeogenesis; Citrate cycle (TCA cycle); Tyrosine metabolism; Phenylalanine, tyrosine and tryptophan biosynthesis
